Organism: Streptococcus pluranimalium. Proteins placed by automatic annotation (unreviewed entries).

Sub-pathway: malonyl-CoA from acetyl-CoA
Step 1 of 1: biotin carboxylase (EC 6.3.4.14). Genes: accC (C0J00_01605, A0A2L0D2V9)
  N(6)-biotinyl-L-lysyl-[protein] + hydrogencarbonate + ATP = N(6)-carboxybiotinyl-L-lysyl-[protein] + ADP + phosphate + H(+) [RHEA:13501]
Step 1 of 1: acetyl-CoA carboxytransferase (EC 2.1.3.15). Genes: accD (C0J00_01610, A0A2L0D250), accA (C0J00_01615, A0A2L0D263)
  N(6)-carboxybiotinyl-L-lysyl-[protein] + acetyl-CoA = N(6)-biotinyl-L-lysyl-[protein] + malonyl-CoA [RHEA:54728]

Pathway: malonyl-CoA biosynthesis (lipid metabolism) in Streptococcus pluranimalium.
